Pathway: Mitophagy - animal - Bicyclus anynana (squinting bush brown)
KEGG pathway bany04137
Organism: Bicyclus anynana (squinting bush brown) (Eukaryotes > Animals > Insects > Lepidoptera)
Projected from a reference pathway through KEGG orthologs, so not all of it need apply to this organism.
Class: Cellular Processes > Transport and catabolism

Interactions and regulation (reference wiring, genes placed by orthology):
- Key: -> activation, -| inhibition, => induced expression, =| repressed expression, --- binding, -+- dissociation, ..> indirect effect, -/- lost interaction, ... state change.
- 112046118 [AMFR] -> the complex of RpL40 group (RpL40, RpS27A, 112046772 [UBB_C], 112056842 [UBB_C]) + Marf group (Marf, Miro, Tom70, 112042923 [FKBP8]) (ubiquitination)
- Smurf -> the complex of RpL40 group + Marf group (ubiquitination)
- 112047858 [MARCH5] -> the complex of RpL40 group + Marf group (ubiquitination)
- the complex of Tom40/112052086 [TOM40]/112055038 [TOM40] + Tom70 + 112051212 [TOM20] -> 112044744 [SIAH1]/112047443 [SIAH1]/112054877 [SIAH1]; ari-1; Atg6
- ari-1 -> the complex of RpL40 group + Marf group (ubiquitination)
- 112044744 [SIAH1]/112047443 [SIAH1]/112054877 [SIAH1] -> the complex of RpL40 group + Marf group (ubiquitination)
- Mul1 -> the complex of RpL40 group + Marf group (ubiquitination)
- IKKepsilon -> 112052504 [SQSTM1] (phosphorylation)
- 112052504 [SQSTM1] --- Atg8/112047357 [MAP1LC]
- Usp30 -| Marf group
- Marf group --- 112052504 [SQSTM1]
- Marf --- Opa1
- CkIIalpha/CkIIbeta -| 112046881 [FUNDC1] (phosphorylation)
- 112046881 [FUNDC1] --- Atg8/112047357 [MAP1LC]
- Src64B -| 112046881 [FUNDC1] (phosphorylation)
- Pgam5/112046055 [PGAM5] -| 112046881 [FUNDC1] (dephosphorylation)
- BNIP3 --- Atg8/112047357 [MAP1LC]
- PEK -> eIF2alpha (phosphorylation)
- eIF2alpha -> crc
- Ras85D/Ras64B/112056375 [MRAS] -> 112058365 [HIF1A] (indirect effect)
- 112058365 [HIF1A] => BNIP3
- bsk -> Jra (phosphorylation)
- 112042923 [FKBP8] --- Atg8/112047357 [MAP1LC]
- Mul1 --- Atg8/112047357 [MAP1LC]
- 112049642 [SAM50] --- Atg8/112047357 [MAP1LC]
- Phb2 --- Atg8/112047357 [MAP1LC]
- 112046819 [MTX]/112052992 [MTX] --- Atg8/112047357 [MAP1LC]
- the complex of Mon1 + Ccz1 -> Rab7
- Fis1 -> Tbc1d15-17
- Tbc1d15-17 -> Rab7

Genes:
- 112050050: uncharacterized protein LOC112050050 [K17985]
- 112052086: mitochondrial import receptor subunit TOM40 homolog 1-like [K11518]
- Tom40 (112055016): mitochondrial import receptor subunit TOM40 homolog 1 [K11518]
- 112055038: mitochondrial import receptor subunit TOM40 homolog [K11518]
- 112051212: mitochondrial import receptor subunit TOM20 homolog [K17770]
- Tom70 (112055102): mitochondrial import receptor subunit TOM70 [K17768]
- 112047858: E3 ubiquitin-protein ligase MARCHF5 [K10660; EC 2.3.2.27]
- Smurf (112047782): E3 ubiquitin-protein ligase SMURF1 [K04678; EC 2.3.2.26]
- 112046118: E3 ubiquitin-protein ligase AMFR-like isoform X1 [K10636; EC 2.3.2.36]
- Mul1 (112056342): mitochondrial E3 ubiquitin protein ligase 1 [K15688; EC 2.3.2.27]
- 112044744: LOW QUALITY PROTEIN: uncharacterized protein LOC112044744 [K04506; EC 2.3.2.27]
- 112047443: E3 ubiquitin-protein ligase siah-1 isoform X1 [K04506; EC 2.3.2.27]
- 112054877: E3 ubiquitin-protein ligase Siah1-like [K04506; EC 2.3.2.27]
- ari-1 (112042788): E3 ubiquitin-protein ligase ariadne-1 [K11968; EC 2.3.2.31]
- Marf (112054872): transmembrane GTPase Marf [K06030; EC 3.6.5.-]
- Miro (112052970): mitochondrial Rho GTPase isoform X2 [K07870; EC 3.6.5.-]
- RpL40 (112043955): ubiquitin-60S ribosomal protein L40 [K02927]
- RpS27A (112044489): ubiquitin-40S ribosomal protein S27a [K02977]
- 112046772: polyubiquitin-A [K08770]
- 112056842: polyubiquitin-A [K08770]
- 112052504: sequestosome-1 isoform X1 [K14381]
- IKKepsilon (112046106): inhibitor of nuclear factor kappa-B kinase subunit epsilon isoform X1 [K05410; EC 2.7.11.10]
- Atg8 (112051652): gamma-aminobutyric acid receptor-associated protein [K08341]
- 112047357: uncharacterized protein LOC112047357 [K10435]
- Atg6 (112058119): beclin-1-like protein [K08334]
- Usp8 (112057717): ubiquitin carboxyl-terminal hydrolase 8 isoform X4 [K11839; EC 3.4.19.12]
- Usp30 (112053889): ubiquitin carboxyl-terminal hydrolase 30 homolog [K11851; EC 3.4.19.12]
- Pgam5 (112046036): serine/threonine-protein phosphatase Pgam5, mitochondrial isoform X1 [K15637; EC 3.1.3.16]
- 112046055: serine/threonine-protein phosphatase Pgam5, mitochondrial isoform X1 [K15637; EC 3.1.3.16]
- CkIIalpha (112046878): casein kinase II subunit alpha [K03097; EC 2.7.11.1]
- CkIIbeta (112054834): casein kinase II subunit beta isoform X1 [K03115]
- Src64B (112051516): tyrosine-protein kinase Src64B isoform X1 [K05704; EC 2.7.10.2]
- 112046881: FUN14 domain-containing protein 1 isoform X1 [K17986]
- BNIP3 (112049548): BCL2/adenovirus E1B 19 kDa protein-interacting protein 3 isoform X1 [K15464]
- 112042923: peptidyl-prolyl cis-trans isomerase FKBP8 [K09574; EC 5.2.1.8]
- 112049642: sorting and assembly machinery component 50 homolog [K07277]
- Phb2 (112056132): prohibitin-2 [K17081]
- 112046819: metaxin-1 isoform X1 [K17776]
- 112052992: metaxin-2 isoform X1 [K17776]
- PEK (112053855): eukaryotic translation initiation factor 2-alpha kinase isoform X1 [K08860; EC 2.7.11.1]
- eIF2alpha (112045468): eukaryotic translation initiation factor 2 subunit 1 [K03237]
- crc (112051663): activating transcription factor of chaperone [K04374]
- bsk (112044077): stress-activated protein kinase JNK isoform X1 [K04440; EC 2.7.11.24]
- Jra (112047037): transcription factor Jun [K04448]
- Ras85D (112050152): GTPase HRas [K07827]
- 112056375: ras-related protein M-Ras [K07831]
- Ras64B (112057700): ras-like protein 2 [K07830]
- 112058365: hypoxia-inducible factor 1-alpha isoform X1 [K08268]
- p53 (112042832): cellular tumor antigen p53 [K04451]
- foxo (112042844): forkhead box protein O isoform X1 [K09408]
- Rab5 (112049326): ras-related protein Rab-5B isoform X1 [K07888]
- Mon1 (112044408): protein SAND [K20195]
- Ccz1 (112051697): vacuolar fusion protein CCZ1 homolog isoform X1 [K27045]
- Rab7 (112051773): ras-related protein Rab-7a [K07897; EC 3.6.5.2]
- Tbc1d15-17 (112058496): TBC1 domain family member 15 isoform X3 [K20168]
- Fis1 (112052075): mitochondrial fission 1 protein isoform X1 [K17969]
- Atg9 (112048324): autophagy-related protein 9A [K17907]
- Opa1 (112055784): dynamin-like 120 kDa protein, mitochondrial isoform X1 [K17079; EC 3.6.5.5]
- TER94 (112055397): transitional endoplasmic reticulum ATPase TER94 [K13525]
